Organism: Calamus simplicifolius
Source: MapMan bin assignment (PLAZA 5.0)

Genes assigned to this bin (1):
- CALSI_Maker00006108

MapMan bin: Carbohydrate metabolism > sucrose metabolism > triose-phosphate translocation > triose phosphate:phosphate translocator
Identifier: 3.1.1.1
Parent bin: Carbohydrate metabolism > sucrose metabolism > triose-phosphate translocation
